Selenocysteinyl-tRNA(Sec) biosynthesis in Nitrolancea hollandica Lb

Class: Aminoacyl-tRNA biosynthesis. Proteins placed by automatic annotation (unreviewed entries).

Sub-pathway: selenocysteinyl-tRNA(Sec) from L-seryl-tRNA(Sec) (bacterial route)
Step 1 of 1: L-seryl-tRNA(Sec) selenium transferase (EC 2.9.1.1). Genes: selA (NITHO_3140006, I4EHK7)
  L-seryl-tRNA(Sec) + selenophosphate + H(+) = L-selenocysteinyl-tRNA(Sec) + phosphate [RHEA:22728]
